A KEGG organism pathway
Organism: Rhodobiaceae bacterium SMS8 (Prokaryotes > Bacteria > Alphaproteobacteria > unclassified Rhodobiaceae)
Projected from a reference pathway through KEGG orthologs, so not all of it need apply to this organism.
Only part of this genome's gene assignments is listed here.

Reaction sequence 1:
1. GTP => Formamidopyrimidine nucleoside triphosphate. GTP + H2O <=> Formamidopyrimidine nucleoside triphosphate (R00428, EC 3.5.4.16). Catalysed by GTP cyclohydrolase IA: folE (RHODOSMS8_01507).
2. Formamidopyrimidine nucleoside triphosphate => 2,5-Diaminopyrimidine nucleoside triphosphate. Formamidopyrimidine nucleoside triphosphate + H2O <=> 2,5-Diaminopyrimidine nucleoside triphosphate + Formate (R05046, EC 3.5.4.16). Catalysed by GTP cyclohydrolase IA: folE.
3. 2,5-Diaminopyrimidine nucleoside triphosphate <=> 2,5-Diamino-6-(5'-triphosphoryl-3',4'-trihydroxy-2'-oxopentyl)-amino-4-oxopyrimidine (R05048, EC 3.5.4.16). Catalysed by GTP cyclohydrolase IA: folE.
4. 2,5-Diamino-6-(5'-triphosphoryl-3',4'-trihydroxy-2'-oxopentyl)-amino-4-oxopyrimidine => 7,8-Dihydroneopterin 3'-triphosphate. 7,8-Dihydroneopterin 3'-triphosphate + H2O <=> 2,5-Diamino-6-(5'-triphosphoryl-3',4'-trihydroxy-2'-oxopentyl)-amino-4-oxopyrimidine (R04639, EC 3.5.4.16). Catalysed by GTP cyclohydrolase IA: folE.
5. 7,8-Dihydroneopterin 3'-triphosphate => 6-Carboxy-5,6,7,8-tetrahydropterin. 7,8-Dihydroneopterin 3'-triphosphate + H2O <=> 6-Carboxy-5,6,7,8-tetrahydropterin + Acetaldehyde + Triphosphate (R09959, EC 4.1.2.50). Catalysed by 6-pyruvoyltetrahydropterin/6-carboxytetrahydropterin synthase: queD (RHODOSMS8_00914).
6. 6-Carboxy-5,6,7,8-tetrahydropterin => 7-Carboxy-7-carbaguanine. 6-Carboxy-5,6,7,8-tetrahydropterin <=> 7-Carboxy-7-carbaguanine + Ammonia (R10002, EC 4.3.99.3). Catalysed by 7-carboxy-7-deazaguanine synthase: queE (RHODOSMS8_00915).
7. 7-Carboxy-7-carbaguanine => 7-Cyano-7-carbaguanine. 2 ATP + Ammonia + 7-Carboxy-7-carbaguanine <=> 2 AMP + 2 Diphosphate + 7-Cyano-7-carbaguanine (R09978, EC 6.3.4.20). Catalysed by 7-cyano-7-deazaguanine synthase: queC (RHODOSMS8_00916).
8. 7-Cyano-7-carbaguanine => 7-Aminomethyl-7-carbaguanine. 7-Aminomethyl-7-carbaguanine + 2 NADP+ <=> 7-Cyano-7-carbaguanine + 2 NADPH + 2 H+ (R07605, EC 1.7.1.13). Catalysed by 7-cyano-7-deazaguanine reductase: queF (RHODOSMS8_00913).

Reaction sequence 2:
1. GTP => (8S)-3',8-Cyclo-7,8-dihydroguanosine 5'-triphosphate. GTP + S-Adenosyl-L-methionine + Reduced acceptor <=> (8S)-3',8-Cyclo-7,8-dihydroguanosine 5'-triphosphate + 5'-Deoxyadenosine + L-Methionine + Acceptor (R09394, EC 4.1.99.22). Catalysed by GTP 3',8-cyclase: moaA (RHODOSMS8_01475).
2. (8S)-3',8-Cyclo-7,8-dihydroguanosine 5'-triphosphate => Precursor Z. (8S)-3',8-Cyclo-7,8-dihydroguanosine 5'-triphosphate + H2O <=> Precursor Z + Diphosphate (R11372, EC 4.6.1.17). Catalysed by cyclic pyranopterin monophosphate synthase: moaC (RHODOSMS8_00899).
3. Precursor Z => Molybdopterin. Precursor Z + 2 Thiocarboxy-[sulfur-carrier protein] <=> Molybdopterin + 2 Sulfur-carrier protein (R09395, EC 2.8.1.12). Catalysed by molybdopterin synthase catalytic subunit: moaE (RHODOSMS8_02032).
4. Molybdopterin => Adenylated molybdopterin. ATP + Molybdopterin <=> Diphosphate + Adenylated molybdopterin (R09726, EC 2.7.7.75). Catalysed by molybdopterin adenylyltransferase: moaB (RHODOSMS8_00257).
5. Adenylated molybdopterin => Molybdoenzyme molybdenum cofactor. Adenylated molybdopterin + Molybdate <=> Molybdoenzyme molybdenum cofactor + AMP + H2O (R09735, EC 2.10.1.1). Catalysed by molybdopterin molybdotransferase: moeA (RHODOSMS8_00898).

Reaction sequence 3 (genes listed for only part of it):
1. GTP => Formamidopyrimidine nucleoside triphosphate. Reaction R00428 (folE), as in step 1 of reaction sequence 1.
2. Formamidopyrimidine nucleoside triphosphate => 2,5-Diaminopyrimidine nucleoside triphosphate. Reaction R05046 (folE), as in step 2 of reaction sequence 1.
3. 2,5-Diaminopyrimidine nucleoside triphosphate => 2,5-Diamino-6-(5'-triphosphoryl-3',4'-trihydroxy-2'-oxopentyl)-amino-4-oxopyrimidine. Reaction R05048 (folE), as in step 3 of reaction sequence 1.
4. 2,5-Diamino-6-(5'-triphosphoryl-3',4'-trihydroxy-2'-oxopentyl)-amino-4-oxopyrimidine => 7,8-Dihydroneopterin 3'-triphosphate. Reaction R04639 (folE), as in step 4 of reaction sequence 1.
5. 7,8-Dihydroneopterin 3'-triphosphate => Dihydroneopterin phosphate. Reaction R04638.
6. Dihydroneopterin phosphate => 7,8-Dihydroneopterin. Reaction R04621.
Alternative to steps 5-6: 7,8-Dihydroneopterin 3'-triphosphate => 7,8-Dihydroneopterin. 7,8-Dihydroneopterin 3'-triphosphate + 3 H2O <=> 7,8-Dihydroneopterin + 3 Orthophosphate (R04620, EC 3.1.3.1). Catalysed by alkaline phosphatase: phoA (RHODOSMS8_02110).
7. 7,8-Dihydroneopterin => 6-(Hydroxymethyl)-7,8-dihydropterin. 7,8-Dihydroneopterin <=> Glycolaldehyde + 6-(Hydroxymethyl)-7,8-dihydropterin (R03504, EC 4.1.2.25). Catalysed by 7,8-dihydroneopterin aldolase/epimerase/oxygenase: folB (RHODOSMS8_02028).
8. 6-(Hydroxymethyl)-7,8-dihydropterin => 6-Hydroxymethyl-7,8-dihydropterin diphosphate. ATP + 6-(Hydroxymethyl)-7,8-dihydropterin <=> AMP + 6-Hydroxymethyl-7,8-dihydropterin diphosphate (R03503, EC 2.7.6.3). Catalysed by 2-amino-4-hydroxy-6-hydroxymethyldihydropteridine diphosphokinase: folK (RHODOSMS8_01276).
9. From the product of step 7: 6-(Hydroxymethyl)-7,8-dihydropterin => Dihydropteroate. 6-(Hydroxymethyl)-7,8-dihydropterin + 4-Aminobenzoate <=> Dihydropteroate + H2O (R03066, EC 2.5.1.15). Catalysed by dihydropteroate synthase type 2: folP (RHODOSMS8_02197).
10. From the product of step 8: 6-Hydroxymethyl-7,8-dihydropterin diphosphate => Dihydropteroate. 6-Hydroxymethyl-7,8-dihydropterin diphosphate + 4-Aminobenzoate <=> Diphosphate + Dihydropteroate (R03067, EC 2.5.1.15). Catalysed by dihydropteroate synthase type 2: folP.
11. Dihydropteroate => Dihydrofolate. ATP + Dihydropteroate + L-Glutamate <=> ADP + Orthophosphate + Dihydrofolate (R02237, EC 6.3.2.12, 6.3.2.17). Catalysed by dihydrofolate synthase / folylpolyglutamate synthase: fgs (RHODOSMS8_03339).
12. Dihydrofolate <=> Tetrahydrofolate. Tetrahydrofolate + NAD+ <=> Dihydrofolate + NADH + H+ (R00936, EC 1.5.1.3). Catalysed by dihydrofolate reductase: folA (RHODOSMS8_01859). Alternatively: Tetrahydrofolate + NADP+ <=> Dihydrofolate + NADPH + H+ (R00939, EC 1.5.1.3). Catalysed by dihydrofolate reductase: folA.

Further reactions:
GTP => 2,5-Diamino-6-(5-phospho-D-ribosylamino)pyrimidin-4(3H)-one. GTP + 4 H2O <=> Formate + 2,5-Diamino-6-(5-phospho-D-ribosylamino)pyrimidin-4(3H)-one + 2 Orthophosphate (R00425, EC 3.5.4.25). Catalysed by 3,4-dihydroxy 2-butanone 4-phosphate synthase / GTP cyclohydrolase II: ribBA (RHODOSMS8_01224).
7,8-Dihydroneopterin 3'-triphosphate => 6-Pyruvoyltetrahydropterin. 7,8-Dihydroneopterin 3'-triphosphate <=> 6-Pyruvoyltetrahydropterin + Triphosphate (R04286, EC 4.2.3.12). Catalysed by 6-pyruvoyltetrahydropterin/6-carboxytetrahydropterin synthase: queD.
7,8-Dihydroneopterin => 7,8-Dihydroxanthopterin. 7,8-Dihydroneopterin + Oxygen <=> 7,8-Dihydroxanthopterin + Formate + Glycolaldehyde (R11037, EC 1.13.11.81). Catalysed by 7,8-dihydroneopterin aldolase/epimerase/oxygenase: folB.
7,8-Dihydroneopterin <=> 7,8-Dihydromonapterin (R11073, EC 5.1.99.8). Catalysed by 7,8-dihydroneopterin aldolase/epimerase/oxygenase: folB.
Dihydrofolate <=> Folate. Dihydrofolate + NAD+ <=> Folate + NADH + H+ (R02235, EC 1.5.1.3). Catalysed by dihydrofolate reductase: folA.
Folate => Tetrahydrofolate. Tetrahydrofolate + 2 NAD+ <=> Folate + 2 NADH + 2 H+ (R00937, EC 1.5.1.3). Catalysed by dihydrofolate reductase: folA.
Tetrahydrofolate <=> THF-L-glutamate. ATP + Tetrahydrofolate + L-Glutamate <=> ADP + Orthophosphate + THF-L-glutamate (R00942, EC 6.3.2.17). Catalysed by dihydrofolate synthase / folylpolyglutamate synthase: fgs.
Folate => Tetrahydrofolate. Tetrahydrofolate + 2 NADP+ <=> Folate + 2 NADPH + 2 H+ (R00940, EC 1.5.1.3). Catalysed by dihydrofolate reductase: folA.
Dihydrofolate <=> Folate. Dihydrofolate + NADP+ <=> Folate + NADPH + H+ (R02236, EC 1.5.1.3). Catalysed by dihydrofolate reductase: folA.
4a-Hydroxytetrahydrobiopterin => Dihydrobiopterin. 4a-Hydroxytetrahydrobiopterin <=> Dihydrobiopterin + H2O (R04734, EC 4.2.1.96). Catalysed by 4a-hydroxytetrahydrobiopterin dehydratase: phhB (RHODOSMS8_02917).
7,8-Dihydrobiopterin => Tetrahydrobiopterin. Tetrahydrobiopterin + NADP+ <=> 7,8-Dihydrobiopterin + NADPH + H+ (R11765, EC 1.5.1.3). Catalysed by dihydrofolate reductase: folA.
Molybdoenzyme molybdenum cofactor => Guanylyl molybdenum cofactor. Molybdoenzyme molybdenum cofactor + GTP <=> Guanylyl molybdenum cofactor + Diphosphate (R11581, EC 2.7.7.77). Catalysed by molybdenum cofactor guanylyltransferase: mobA (RHODOSMS8_01972).
Chorismate => 4-Amino-4-deoxychorismate. Chorismate + L-Glutamine <=> 4-Amino-4-deoxychorismate + L-Glutamate (R01716, EC 2.6.1.85). Catalysed by para-aminobenzoate synthetase component II: trpG (RHODOSMS8_02706); para-aminobenzoate synthetase component I: pabB (RHODOSMS8_02705).
THF-polyglutamate <=> THF-polyglutamate. ATP + THF-polyglutamate(n) + L-Glutamate <=> ADP + Orthophosphate + THF-polyglutamate(n+1) (R04241, EC 6.3.2.17). Catalysed by dihydrofolate synthase / folylpolyglutamate synthase: fgs.

Name of this pathway: Folate biosynthesis - Rhodobiaceae bacterium SMS8
KEGG pathway rbs00790
Class: Metabolism > Metabolism of cofactors and vitamins

Modules complete in this genome:
Molybdenum cofactor biosynthesis, GTP => molybdenum cofactor (M00880)
PreQ1 biosynthesis, GTP => 7-Aminomethyl-7-deazaguanine (M00988)
